Pathway: Alanine, aspartate and glutamate metabolism - Xanthomonas albilineans
KEGG pathway xal00250
Organism: Xanthomonas albilineans (Prokaryotes > Bacteria > other Gammaproteobacteria > Xanthomonas)
Projected from a reference pathway through KEGG orthologs, so not all of it need apply to this organism.
Class: Metabolism > Amino acid metabolism

GABA (gamma-Aminobutyrate) shunt (module M00027, partly present)
Step 1: L-Glutamate => 4-Aminobutanoate. Reaction R00261. No gene is listed for this step.
Step 2: 4-Aminobutanoate <=> Succinate semialdehyde. 4-Aminobutanoate + 2-Oxoglutarate <=> Succinate semialdehyde + L-Glutamate (R01648, EC 2.6.1.19). Catalysed by 4-aminobutyrate aminotransferase / (S)-3-amino-2-methylpropionate transaminase / 5-aminovalerate transaminase: XALC_1784.
Step 3: Succinate semialdehyde => Succinate. Succinate semialdehyde + NAD+ + H2O <=> Succinate + NADH + H+ (R00713, EC 1.2.1.16). Catalysed by succinate-semialdehyde dehydrogenase / glutarate-semialdehyde dehydrogenase: XALC_2089, XALC_1048. Alternatively: Succinate semialdehyde + NADP+ + H2O <=> Succinate + NADPH + H+ (R00714, EC 1.2.1.16, 1.2.1.79). Catalysed by succinate-semialdehyde dehydrogenase / glutarate-semialdehyde dehydrogenase: XALC_2089, XALC_1048.

Further reactions
L-Glutamate <=> Ammonia + 2-Oxoglutarate. L-Glutamate + NAD+ + H2O <=> 2-Oxoglutarate + Ammonia + NADH + H+ (R00243, EC 1.4.1.2). Catalysed by glutamate dehydrogenase: XALC_1761.
L-Glutamate <=> Ammonia + 2-Oxoglutarate. L-Glutamate + NADP+ + H2O <=> 2-Oxoglutarate + Ammonia + NADPH + H+ (R00248, EC 1.4.1.13). Catalysed by glutamate synthase (NADPH) large chain: gltB (XALC_3110); glutamate synthase (NADPH) small chain: gltD (XALC_3111).
L-Glutamine + 2-Oxoglutarate => L-Glutamate. 2 L-Glutamate + NADP+ <=> L-Glutamine + 2-Oxoglutarate + NADPH + H+ (R00114, EC 1.4.1.13). Catalysed by glutamate synthase (NADPH) large chain: gltB; glutamate synthase (NADPH) small chain: gltD.
L-Glutamate => L-Glutamine. ATP + L-Glutamate + Ammonia <=> ADP + Orthophosphate + L-Glutamine (R00253, EC 6.3.1.2). Catalysed by glutamine synthetase: XALC_2094, XALC_2096, XALC_2372, glnA (XALC_3093).
L-Glutamine => Ammonia + L-Glutamate. L-Glutamine + H2O <=> L-Glutamate + Ammonia (R00256, EC 6.3.5.5). Catalysed by carbamoyl-phosphate synthase large subunit: carB (XALC_1339); carbamoyl-phosphate synthase small subunit: carA (XALC_1338).
L-Glutamine => Carbamoyl phosphate. 2 ATP + L-Glutamine + HCO3- + H2O <=> 2 ADP + Orthophosphate + L-Glutamate + Carbamoyl phosphate (R00575, EC 6.3.5.5). Catalysed by carbamoyl-phosphate synthase large subunit: carB; carbamoyl-phosphate synthase small subunit: carA.
2-Oxoglutaramate => 2-Oxoglutarate. 2-Oxoglutaramate + H2O <=> 2-Oxoglutarate + Ammonia (R00269, EC 3.5.1.3). Catalysed by omega-amidase: XALC_1300.
L-Glutamine => D-Glucosamine 6-phosphate. L-Glutamine + D-Fructose 6-phosphate <=> L-Glutamate + D-Glucosamine 6-phosphate (R00768, EC 2.6.1.16). Catalysed by glutamine---fructose-6-phosphate transaminase (isomerizing): nagB-II (XALC_0840), glmS (XALC_2893).
L-Glutamine => 5-Phosphoribosylamine. 5-Phosphoribosylamine + Diphosphate + L-Glutamate <=> L-Glutamine + 5-Phospho-alpha-D-ribose 1-diphosphate + H2O (R01072, EC 2.4.2.14). Catalysed by amidophosphoribosyltransferase: purF (XALC_0567).
(S)-1-Pyrroline-5-carboxylate <=> L-Glutamate. (S)-1-Pyrroline-5-carboxylate + NAD+ + 2 H2O <=> L-Glutamate + NADH + H+ (R00707, EC 1.2.1.88). Catalysed by RHH-type transcriptional regulator, proline utilization regulon repressor / proline dehydrogenase / delta 1-pyrroline-5-carboxylate dehydrogenase: putA (XALC_0398).
(S)-1-Pyrroline-5-carboxylate <=> L-Glutamate. (S)-1-Pyrroline-5-carboxylate + NADP+ + 2 H2O <=> L-Glutamate + NADPH + H+ (R00708, EC 1.2.1.88). Catalysed by RHH-type transcriptional regulator, proline utilization regulon repressor / proline dehydrogenase / delta 1-pyrroline-5-carboxylate dehydrogenase: putA.
L-Alanine <=> Pyruvate. L-Alanine + 2-Oxoglutarate <=> Pyruvate + L-Glutamate (R00258, EC 2.6.1.2). Catalysed by alanine-synthesizing transaminase: XALC_0871.
Pyruvate => L-Alanine. L-Alanine + NAD+ + H2O <=> Pyruvate + Ammonia + NADH + H+ (R00396, EC 1.4.1.1). Catalysed by alanine dehydrogenase: XALC_1972.
2-Oxosuccinamate => Oxaloacetate. 2-Oxosuccinamate + H2O <=> Oxaloacetate + Ammonia (R00348, EC 3.5.1.3). Catalysed by omega-amidase: XALC_1300.
L-Asparagine => L-Aspartate. L-Asparagine + H2O <=> L-Aspartate + Ammonia (R00485, EC 3.5.1.1). Catalysed by L-asparaginase: XALC_0477.
L-Aspartate <=> L-Asparagine. ATP + L-Aspartate + L-Glutamine + H2O <=> AMP + Diphosphate + L-Asparagine + L-Glutamate (R00578, EC 6.3.5.4). Catalysed by asparagine synthase (glutamine-hydrolysing): asnB (XALC_2015).
L-Aspartate => N6-(1,2-Dicarboxyethyl)-AMP. GTP + IMP + L-Aspartate <=> GDP + Orthophosphate + N6-(1,2-Dicarboxyethyl)-AMP (R01135, EC 6.3.4.4). Catalysed by adenylosuccinate synthase: purA (XALC_0657).
N6-(1,2-Dicarboxyethyl)-AMP => Fumarate. N6-(1,2-Dicarboxyethyl)-AMP <=> Fumarate + AMP (R01083, EC 4.3.2.2). Catalysed by adenylosuccinate lyase: purB (XALC_1665).
L-Aspartate => N-Carbamoyl-L-aspartate. Carbamoyl phosphate + L-Aspartate <=> Orthophosphate + N-Carbamoyl-L-aspartate (R01397, EC 2.1.3.2). Catalysed by aspartate carbamoyltransferase catalytic subunit: PyrB (XALC_2155).
L-Aspartate => N-(L-Arginino)succinate. ATP + L-Citrulline + L-Aspartate <=> AMP + Diphosphate + N-(L-Arginino)succinate (R01954, EC 6.3.4.5). Catalysed by argininosuccinate synthase: argG (XALC_1895).
N-(L-Arginino)succinate => Fumarate. N-(L-Arginino)succinate <=> Fumarate + L-Arginine (R01086, EC 4.3.2.1). Catalysed by argininosuccinate lyase: argH (XALC_1889).
